# LOC103336839 targets

Organism: Prunus mume
Source: PlantRegMap
Method: promoter scan with the factor's binding motif, no further support

Genes with the motif in their promoter (250):
accD LOC103318620 LOC103318655 LOC103318872 LOC103318940 LOC103318941 LOC103319189 LOC103319526 LOC103319643 LOC103319646 LOC103319709 LOC103319764 LOC103319798 LOC103319953 LOC103320036 LOC103320139 LOC103320177 LOC103320365 LOC103320459 LOC103320635 LOC103320789 LOC103320803 LOC103320814 LOC103320838 LOC103320932
LOC103320968 LOC103321083 LOC103321446 LOC103321520 LOC103321522 LOC103321571 LOC103321587 LOC103321655 LOC103321946 LOC103322029 LOC103322047 LOC103322072 LOC103322074 LOC103322450 LOC103322683 LOC103322718 LOC103323343 LOC103323437 LOC103323451 LOC103323561 LOC103323669 LOC103323676 LOC103323707 LOC103323820 LOC103323828
LOC103323860 LOC103323964 LOC103324184 LOC103324324 LOC103324651 LOC103324735 LOC103324839 LOC103324893 LOC103325412 LOC103325522 LOC103325563 LOC103325677 LOC103325911 LOC103326346 LOC103326407 LOC103326469 LOC103326475 LOC103326904 LOC103327113 LOC103327145 LOC103327190 LOC103327240 LOC103327241 LOC103327301 LOC103327339
LOC103327352 LOC103327384 LOC103327412 LOC103327615 LOC103327621 LOC103327710 LOC103327728 LOC103327788 LOC103328216 LOC103328247 LOC103328504 LOC103328540 LOC103328637 LOC103328776 LOC103328850 LOC103328877 LOC103328892 LOC103328937 LOC103329270 LOC103329286 LOC103329327 LOC103329761 LOC103329775 LOC103329810 LOC103329952
LOC103330031 LOC103330269 LOC103330925 LOC103330983 LOC103331031 LOC103331148 LOC103331335 LOC103331350 LOC103331510 LOC103331605 LOC103331623 LOC103331643 LOC103331691 LOC103331816 LOC103331873 LOC103331894 LOC103331900 LOC103332068 LOC103332157 LOC103332220 LOC103332253 LOC103332275 LOC103332445 LOC103332486 LOC103332748
LOC103332802 LOC103332881 LOC103333222 LOC103334207 LOC103334218 LOC103334283 LOC103334320 LOC103334477 LOC103334483 LOC103334695 LOC103334697 LOC103334735 LOC103334911 LOC103335024 LOC103335036 LOC103335046 LOC103335271 LOC103335331 LOC103335631 LOC103335796 LOC103335876 LOC103336005 LOC103336064 LOC103336117 LOC103336144
LOC103336176 LOC103336210 LOC103336367 LOC103336629 LOC103336654 LOC103336707 LOC103336907 LOC103336984 LOC103337008 LOC103337087 LOC103337317 LOC103337445 LOC103337539 LOC103337742 LOC103337812 LOC103337935 LOC103337984 LOC103337985 LOC103338004 LOC103338005 LOC103338010 LOC103338178 LOC103338318 LOC103338492 LOC103338507
LOC103338541 LOC103338543 LOC103338676 LOC103338750 LOC103338828 LOC103338912 LOC103338914 LOC103338928 LOC103339152 LOC103339290 LOC103339367 LOC103339643 LOC103339704 LOC103339822 LOC103339985 LOC103340233 LOC103340237 LOC103340360 LOC103340365 LOC103340380 LOC103340505 LOC103340602 LOC103340603 LOC103340696 LOC103340731
LOC103340882 LOC103341142 LOC103341363 LOC103341442 LOC103341495 LOC103341723 LOC103341777 LOC103341862 LOC103341941 LOC103342068 LOC103342144 LOC103342315 LOC103342424 LOC103342460 LOC103342525 LOC103342760 LOC103342862 LOC103342865 LOC103343023 LOC103343124 LOC103343194 LOC103343198 LOC103343226 LOC103343389 LOC103343434
LOC103343758 LOC103343972 LOC103343998 LOC103344077 LOC103344092 LOC103344093 LOC103344163 LOC103344198 LOC103344642 LOC103344698 LOC107880380 LOC107880453 LOC107880546 LOC107880555 LOC107880880 LOC107881096 LOC107881312 LOC107881345 LOC107881405 LOC107881588 LOC107881703 LOC107881798 TRNAC-GCA TRNAL-UAA TRNAS-AGA
